Organism: Chenopodium quinoa
Source: MapMan bin assignment (MapMan store resource 546)

Genes assigned to this bin (5):
aur62007520-ra, aur62042798-ra, aur62043757-ra, aur62043806-ra, aur62044202-ra

MapMan bin: RNA biosynthesis > RNA polymerase II-dependent transcription > transcription co-activation > TFIId complex > component TAF14
Identifier: 15.3.4.2.9
Parent bin: RNA biosynthesis > RNA polymerase II-dependent transcription > transcription co-activation > TFIId complex
